beta-Alanine metabolism in Nocardia araoensis NBRC 100135
Subsystem of 1206722.4 (emmamglass/ProbioticsAndWomensHealth), a genome-scale metabolic model of Nocardia araoensis NBRC 100135. It holds 9 reactions and 63 genes.
The model file names no subsystems; reactions are grouped by the subsystem or pathway that their identifiers have in BiGG, VMH, KEGG or MetaCyc, so a group may be only a fragment of its pathway.
Gene identifiers with a prefix, such as nfr:ERS450000_03402, appear to be sequence matches in KEGG and can belong to other species.

1. 3-Hydroxypropionyl-CoA hydro-lyase, EC 4.2.1.116, 4.2.1.17
   3-Hydroxypropanoyl-CoA <=> H2O + Acrylyl-CoA  (cytosol)
   Genes: nfr:ERS450000_03402 or nfa:NFA_5100 or noz:DMB37_11080 or noz:DMB37_08250 or dex:HWD60_13890 or nno:NONO_c40380 or nsl:BOX37_18305 or nfr:ERS450000_03754 or noz:DMB37_23085 or noz:DMB37_19370 or nfr:ERS450000_04545 or nfa:NFA_2860 or ncy:NOCYR_2331 or noz:DMB37_27000 or dbr:Deba_0530 or ncy:NOCYR_0541 or nod:FOH10_01020 or noz:DMB37_27015 or cwo:Cwoe_3837 or nfr:ERS450000_03436

2. Propanoyl-Coa:(Acceptor) 2,3-Oxidoreductase, EC 1.3.99.3
   Acrylyl-CoA + FADH2 => FAD + Propionyl-CoA  (cytosol)
   Genes: rha:RHA1_ro10306 or rpa:RPA1709 or boz:DBV39_08730 or nbr:O3I_000075 or nbr:O3I_002490 or rop:ROP_17800 or rhq:IM25_05970 or mhd:Marky_0040 or nbr:O3I_030570 or rpc:RPC_2197 or fre:Franean1_4497 or rpa:RPA1710 or nfr:ERS450000_01534 or nah:F5544_42430 or hsl:OE_2710F or nfr:ERS450000_01859 or psee:FRP1_20730 or ncy:NOCYR_3731 or rha:RHA1_ro05756 or nah:F5544_21005 or nah:F5544_20640 or noz:DMB37_38085 or nfr:ERS450000_05563 or psey:GU243_03785 or rpa:RPA4798 or actw:F7P10_09485 or bbet:F8237_09150 or rpe:RPE_3823 or noz:DMB37_12960

3. Primary-Amine Oxidase, EC 1.4.3.21, 1.4.3.22, 1.4.3.6
   1,3-Propanediamine + H2O + O2 => NH3 + H2O2 + 3-Aminopropanal  (cytosol)
   Genes: nfa:NFA_27860

4. 3-aminopropanal:NAD+ oxidoreductase, EC 1.2.1.-, 1.2.1.19, 1.2.1.3
   3-Aminopropanal + H2O + NAD <=> beta-Alanine + NADH + 2 H+  (cytosol)
   Genes: noz:DMB37_00275 or noz:DMB37_19735 or sfi:SFUL_1909 or noz:DMB37_26655 or sld:T261_0279 or rhb:NY08_3164

5. 3-Aminopropanoate:2-oxoglutarate aminotransferase, EC 2.6.1.19, 2.6.1.55
   2-Oxoglutarate + beta-Alanine <=> L-Glutamate + 3-Oxopropanoate  (cytosol)
   Genes: nbr:O3I_026930 or nsl:BOX37_12600

6. 3-Oxopropanoate:NAD+ oxidoreductase (decarboxylating,, EC 1.2.1.18, 1.2.1.27
   NAD + CoA + 3-Oxopropanoate <=> NADH + CO2 + Acetyl-CoA  (cytosol)
   Genes: nbr:O3I_006095 or noz:DMB37_09350

7. 3-Oxopropanoate:NADP+ oxidoreductase (decarboxylating,, EC 1.2.1.18
   NADP + CoA + 3-Oxopropanoate <=> NADPH + CO2 + Acetyl-CoA  (cytosol)
   Genes: nbr:O3I_006095 or noz:DMB37_09350

8. Pantoate:Beta-Alanine Ligase (Amp-Forming), EC 6.3.2.1
   Pantoate + ATP + beta-Alanine => PPi + AMP + 2 H+ + PAN  (cytosol)
   Genes: nbr:O3I_002255

9. L-Aspartate 1-Carboxy-Lyase (Beta-Alanine-Forming), EC 4.1.1.11, 4.1.1.15
   L-Aspartate + H+ => beta-Alanine + CO2  (cytosol)
   Genes: noz:DMB37_24045 or nbr:O3I_002260